Organism: Clostridium botulinum A str. Hall. Proteins placed by automatic annotation (unreviewed entries).

Sub-pathway: FAD from FMN
Step 1 of 1: FAD synthase (EC 2.7.7.2); riboflavin kinase (EC 2.7.1.26). Genes: CBO2415 (A5I4I9)
  FMN + ATP + H(+) = FAD + diphosphate [RHEA:17237]
  riboflavin + ATP = FMN + ADP + H(+) [RHEA:14357]

Pathway: FAD biosynthesis (cofactor biosynthesis) in Clostridium botulinum A str. Hall.
